Isopentenyl diphosphate biosynthesis via DXP pathway in Haematobacter genomosp. 1

Class: Isoprenoid biosynthesis. Proteins placed by automatic annotation (unreviewed entries).

Sub-pathway: isopentenyl diphosphate from 1-deoxy-D-xylulose 5-phosphate
Step 1 of 6: 1-deoxy-D-xylulose-5-phosphate reductoisomerase (EC 1.1.1.267). Genes: dxr (CDV49_07065, A0A212AD07)
  2-C-methyl-D-erythritol 4-phosphate + NADP(+) = 1-deoxy-D-xylulose 5-phosphate + NADPH + H(+) [RHEA:13717]
Step 3 of 6: 4-(cytidine 5'-diphospho)-2-C-methyl-D-erythritol kinase (EC 2.7.1.148). Genes: ispE (CDV49_09370, A0A212AC00)
  4-CDP-2-C-methyl-D-erythritol + ATP = 4-CDP-2-C-methyl-D-erythritol 2-phosphate + ADP + H(+) [RHEA:18437]
Step 4 of 6: 2-C-methyl-D-erythritol 2,4-cyclodiphosphate synthase (EC 4.6.1.12); 2-C-methyl-D-erythritol 4-phosphate cytidylyltransferase (EC 2.7.7.60). Genes: ispDF (CDV49_01270, A0A212AGK9)
  4-CDP-2-C-methyl-D-erythritol 2-phosphate = 2-C-methyl-D-erythritol 2,4-cyclic diphosphate + CMP [RHEA:23864]
  2-C-methyl-D-erythritol 4-phosphate + CTP + H(+) = 4-CDP-2-C-methyl-D-erythritol + diphosphate [RHEA:13429]
Step 5 of 6: (E)-4-hydroxy-3-methylbut-2-enyl-diphosphate synthase (flavodoxin) (EC 1.17.7.3). Genes: ispG (CDV49_01860, A0A212AGI6)
  (2E)-4-hydroxy-3-methylbut-2-enyl diphosphate + oxidized [flavodoxin] + H2O + 2 H(+) = 2-C-methyl-D-erythritol 2,4-cyclic diphosphate + reduced [flavodoxin] [RHEA:43604]
Step 6 of 6: 4-hydroxy-3-methylbut-2-enyl diphosphate reductase (EC 1.17.7.4). Genes: ispH (CDV49_17000, A0A212A842)
  isopentenyl diphosphate + 2 oxidized [2Fe-2S]-[ferredoxin] + H2O = (2E)-4-hydroxy-3-methylbut-2-enyl diphosphate + 2 reduced [2Fe-2S]-[ferredoxin] + 2 H(+) [RHEA:24488]
  dimethylallyl diphosphate + 2 oxidized [2Fe-2S]-[ferredoxin] + H2O = (2E)-4-hydroxy-3-methylbut-2-enyl diphosphate + 2 reduced [2Fe-2S]-[ferredoxin] + 2 H(+) [RHEA:24825]
